Glycerol degradation via glycerol kinase pathway in Pedobacter nyackensis

Class: Polyol metabolism. Proteins placed by automatic annotation (unreviewed entries).

Sub-pathway: sn-glycerol 3-phosphate from glycerol
Step 1 of 1: glycerol kinase (EC 2.7.1.30). Genes: glpK (SAMN04488101_102769, A0A1W2BSW2)
  glycerol + ATP = sn-glycerol 3-phosphate + ADP + H(+) [RHEA:21644]
